Alpha-ribazole biosynthesis in Nocardioides jejuensis

Class: Nucleoside biosynthesis. Proteins placed by automatic annotation (unreviewed entries).

Sub-pathway: alpha-ribazole from 5,6-dimethylbenzimidazole
Step 1 of 2: nicotinate-nucleotide--dimethylbenzimidazole phosphoribosyltransferase (EC 2.4.2.21). Genes: cobT (EPD65_01410, A0A4R1CK07)
  5,6-dimethylbenzimidazole + nicotinate beta-D-ribonucleotide = alpha-ribazole 5'-phosphate + nicotinate + H(+) [RHEA:11196]
